Gut microbiome atlas model msp_1163: Pyrimidine metabolism
Organism: unclassified Ruminococcaceae (metagenomic species pangenome msp_1163)
26 reactions.
The model file names no subsystems; reactions are grouped by the subsystem or pathway that their identifiers have in BiGG, VMH, KEGG or MetaCyc, so a group may be only a fragment of its pathway.

1. ATP:CMP phosphotransferase, EC 2.7.4.14
   ATP + CMP ⇌ ADP + CDP  (cytosol)

2. ATP:cytidine 5'-phosphotransferase, EC 2.7.1.48
   ATP + Cytidine → ADP + CMP  (cytosol)

3. UTP:cytidine 5'-phosphotransferase, EC 2.7.1.48
   UTP + Cytidine → UDP + CMP  (cytosol)

4. GTP:cytidine 5'-phosphotransferase, EC 2.7.1.48
   GTP + Cytidine → GDP + CMP  (cytosol)

5. UTP:ammonia ligase(ADP-forming), EC 6.3.4.2
   ATP + NH3 + UTP ⇌ ADP + Phosphate + CTP + 2 H+  (cytosol)

6. UTP:ammonia ligase(ADP-forming), EC 6.3.4.2
   H2O + ATP + L-Glutamine + UTP → ADP + Phosphate + L-Glutamate + CTP + 2 H+  (cytosol)

7. ITP:cytidine 5'-phosphotransferase, EC 2.7.1.48
   ITP + Cytidine → CMP + IDP  (cytosol)

8. ATP:uridine 5'-phosphotransferase, EC 2.7.1.48
   ATP + Uridine → ADP + UMP  (cytosol)

9. ATP:nucleoside-phosphate phosphotransferase, EC 2.7.4.4, 2.7.4.14, 2.7.4.22, 2.7.4.-
   ATP + UMP ⇌ ADP + UDP  (cytosol)

10. UTP:uridine 5'-phosphotransferase, EC 2.7.1.48
   UTP + Uridine → UDP + UMP  (cytosol)

11. GTP:uridine 5'-phosphotransferase, EC 2.7.1.48
   GTP + Uridine → GDP + UMP  (cytosol)

12. ITP:uridine 5'-phosphotransferase, EC 2.7.1.48
   ITP + Uridine → IDP + UMP  (cytosol)

13. dGTP:uridine 5'-phosphotransferase, EC 2.7.1.48
   dGTP + Uridine → UMP + dGDP  (cytosol)

14. dGTP:cytidine 5'-phosphotransferase, EC 2.7.1.48
   dGTP + Cytidine → CMP + dGDP  (cytosol)

15. ATP:dTMP phosphotransferase, EC 2.7.4.12, 2.7.4.9
   ATP + dTMP ⇌ ADP + dTDP  (cytosol)

16. ATP:deoxyuridine 5'-phosphotransferase, EC 2.7.1.21
   ATP + Deoxyuridine → ADP + dUMP  (cytosol)

17. ATP:dTMP phosphotransferase, EC 2.7.4.4, 2.7.4.9
   ATP + dUMP ⇌ ADP + dUDP  (cytosol)

18. Cytidine ribohydrolase, EC 3.2.2.8
   H2O + Cytidine ⇌ D-Ribose + Cytosine  (cytosol)

19. deoxyuridine:orthophosphate 2-deoxy-D-ribosyltransferase, EC 2.4.2.1, 2.4.2.4, 2.4.2.23, 2.4.2.2
   Phosphate + H+ + Deoxyuridine ⇌ Uracil + deoxyribose-1-phosphate  (cytosol)

20. UMP:pyrophosphate phosphoribosyltransferase, EC 2.4.2.9
   Uracil + PRPP → PPi + UMP  (cytosol)

21. Uracil hydro-lyase (adding D-ribose 5-phosphate), EC 4.2.1.70
   Uracil + ribose-5-phosphate → H2O + Pseudouridine 5'-phosphate  (cytosol)

22. ATP:pseudouridine 5'-phosphotransferase, EC 2.7.1.83
   ATP + Pseudouridine → ADP + Pseudouridine 5'-phosphate  (cytosol)

23. Ribonucleotide reductase: UTP, EC 1.17.4.2
   UTP + trdrd → H2O + dUTP + trdox  (cytosol)

24. dUTP:uridine 5'-phosphotransferase, EC 2.7.1.48
   Uridine + dUTP → UMP + dUDP  (cytosol)

25. dUTP:cytidine 5'-phosphotransferase, EC 2.7.1.48
   dUTP + Cytidine → CMP + dUDP  (cytosol)

26. TRDR, EC 1.6.4.5, 1.8.1.9
   NADP + trdrd → NADPH + H+ + trdox  (cytosol)